UDP-N-acetyl-alpha-D-glucosamine biosynthesis in Tautonia plasticadhaerens

Class: Nucleotide-sugar biosynthesis. Proteins placed by automatic annotation (unreviewed entries).

Sub-pathway: UDP-N-acetyl-alpha-D-glucosamine from N-acetyl-alpha-D-glucosamine 1-phosphate
Step 1 of 1: UDP-N-acetylglucosamine diphosphorylase (EC 2.7.7.23); glucosamine-1-phosphate N-acetyltransferase (EC 2.3.1.157). Genes: glmU (ElP_10620, A0A518GXB0)
  N-acetyl-alpha-D-glucosamine 1-phosphate + UTP + H(+) = UDP-N-acetyl-alpha-D-glucosamine + diphosphate [RHEA:13509]
  alpha-D-glucosamine 1-phosphate + acetyl-CoA = N-acetyl-alpha-D-glucosamine 1-phosphate + CoA + H(+) [RHEA:13725]
